A KEGG organism pathway
Organism: Thiomicrorhabdus sediminis (Prokaryotes > Bacteria > other Gammaproteobacteria > Thiomicrorhabdus)
The steps and any description are KEGG's general ones. This genome's genes are matched to them by orthology.

Genes:
- FE785_01435: type III PLP-dependent enzyme [K01581; EC 4.1.1.17]
- petA (FE785_02730): ubiquinol-cytochrome c reductase iron-sulfur subunit [K00411; EC 7.1.1.8]

The pathway described above: Efferocytosis - Thiomicrorhabdus sediminis
KEGG pathway thig04148
Class: Cellular Processes > Transport and catabolism
